Transport, Outer Membrane in Methylophaga lonarensis MPL
Subsystem of EMBL GEMs Methylophaga lonarensis MPL, a genome-scale metabolic model of Methylophaga lonarensis MPL. It holds 19 reactions and 15 genes.
The model file names no subsystems; reactions are grouped by the subsystem or pathway that their identifiers have in BiGG, VMH, KEGG or MetaCyc, so a group may be only a fragment of its pathway.

- Arsenate [extracellular space] <-> Arsenate [periplasm]. Arsenate transporter (extracellular to periplasm), encoded by WP_009726317.1 or WP_009727593.1.
- Chromate [extracellular space] <-> Chromate [periplasm]. Cromate transport via diffusion (extracellular to periplasm), encoded by WP_009726317.1 or WP_009727593.1.
- Dodecanoate (n-C12:0) [extracellular space] -> Dodecanoate (n-C12:0) [periplasm]. Fatty acid (dodecanoate) transport via facilitated irreversible diffusion (extracellular to periplasm), encoded by WP_009725976.1.
- Fe-enterobactin [extracellular space] + H+ [periplasm] -> H+ [cytosol] + Fe-enterobactin [periplasm]. Fe-enterobactin transport via ton system (extracellular), no gene assigned.
- Guanine [extracellular space] <-> Guanine [periplasm]. Guanine transport via diffusion (extracellular to periplasm), encoded by WP_009726317.1 or WP_009727593.1.
- Hexadecanoate (n-C16:0) [extracellular space] -> Hexadecanoate (n-C16:0) [periplasm]. Hexadecanoate transport via facilitated irreversible diffusion (extracellular to periplasm), encoded by WP_009725976.1.
- Hexadecenoate (n-C16:1) [extracellular space] -> Hexadecenoate (n-C16:1) [periplasm]. Hexadecenoate transport via facilitated irreversible diffusion (extracellular to periplasm), encoded by WP_009725976.1.
- KDO(2)-lipid IV(A) [periplasm] -> KDO(2)-lipid IV(A) [extracellular space]. KDO(2)-lipid IV A transport via vector (periplasm to extracellular), no gene assigned.
- Octadecanoate (n-C18:0) [extracellular space] -> Octadecanoate (n-C18:0) [periplasm]. Octadecanoate transport via facilitated irreversible diffusion (extracellular to periplasm), encoded by WP_009725976.1.
- Octadecenoate (n-C18:1) [extracellular space] -> Octadecenoate (n-C18:1) [periplasm]. Octadecenoate (n-C18:1) transport via facilitated irreversible diffusion (extracellular to periplasm), encoded by WP_009725976.1.
- Protoheme [periplasm] -> Protoheme [extracellular space]. Protoheme transport irreversible out via diffusion (periplasm to extracellular), no gene assigned.
- H+ [periplasm] + Salmochelin-S4-Fe-III [extracellular space] -> H+ [cytosol] + Salmochelin-S4-Fe-III [periplasm]. Salmochelin S4 Fe III transport via ton system extracellular, encoded by (WP_009725762.1 and WP_009726271.1 and WP_009726272.1 and WP_009726487.1) or (WP_009725762.1 and WP_009726271.1 and WP_009726272.1 and WP_009726763.1) or (WP_009725762.1 and WP_009726271.1 and WP_009726272.1 and WP_009726843.1) or (WP_009725762.1 and WP_009726271.1 and WP_009726272.1 and WP_083859185.1).
- Toluene [extracellular space] <-> Toluene [periplasm]. Toluene  outer membrane porin transport, encoded by WP_009726317.1 or WP_009727593.1 or WP_040577163.1.
- Tetradecanoate (n-C14:0) [extracellular space] -> Tetradecanoate (n-C14:0) [periplasm]. Tetradecanoate transport via facilitated irreversible diffusion (extracellular to periplasm), encoded by WP_009725976.1.
- Tetradecenoate (n-C14:1) [extracellular space] -> Tetradecenoate (n-C14:1) [periplasm]. Tetradecenoate transport via facilitated irreversible diffusion (extracellular to periplasm), encoded by WP_009725976.1.
- Novobiocin [extracellular space] <-> Novobiocin [periplasm]. Novobiocin transport via diffusion (extracellular to periplasm), spontaneous (no gene).
- H+ [periplasm] + Novobiocin [periplasm] -> H+ [cytosol] + Novobiocin [extracellular space]. Novobiocin transport via TolC system, encoded by (WP_009725348.1 and WP_009725876.1 and WP_009725877.1) or (WP_009725751.1 and WP_009725876.1 and WP_009725877.1).
- Rifampin [extracellular space] <-> Rifampin [periplasm]. Rifampin transport via diffusion (extracellular to periplasm), spontaneous (no gene).
- H+ [periplasm] + Rifampin [periplasm] -> H+ [cytosol] + Rifampin [extracellular space]. Rifampin transport via TolC system, encoded by (WP_009725348.1 and WP_009725876.1 and WP_009725877.1) or (WP_009725751.1 and WP_009725876.1 and WP_009725877.1).

Genes: WP_009726317.1, WP_009727593.1, WP_009725976.1, WP_009725348.1, WP_009725876.1, WP_009725877.1, WP_009725751.1, WP_009725762.1, WP_009726271.1, WP_009726272.1, WP_009726487.1, WP_009726763.1, WP_009726843.1, WP_083859185.1, WP_040577163.1